L-phenylalanine biosynthesis in Olleya aquimaris

Class: Amino-acid biosynthesis. Proteins placed by automatic annotation (unreviewed entries).

Sub-pathway: phenylpyruvate from prephenate
Step 1 of 1: prephenate dehydratase (EC 4.2.1.51). Genes: LY08_01711 (A0A327REG7)
  prephenate + H(+) = 3-phenylpyruvate + CO2 + H2O [RHEA:21648]
